A KEGG organism pathway
Organism: Purpureocillium lilacinum (Eukaryotes > Fungi > Ascomycetes > Sordariomycetes)
Projected from a reference pathway through KEGG orthologs, so not all of it need apply to this organism.

## Genes
* PLICBS_r0025 (90643663): 28S ribosomal RNA [K01982]
* PLICBS_r0004 (90643642): 5S ribosomal RNA [K01981]
* PLICBS_r0005 (90643643): 5S ribosomal RNA [K01981]
* PLICBS_r0007 (90643645): 5S ribosomal RNA [K01981]
* PLICBS_r0008 (90643646): 5S ribosomal RNA [K01981]
* PLICBS_r0010 (90643648): 5S ribosomal RNA [K01981]
* PLICBS_r0011 (90643649): 5S ribosomal RNA [K01981]
* PLICBS_r0013 (90643651): 5S ribosomal RNA [K01981]
* PLICBS_r0019 (90643657): 5S ribosomal RNA [K01981]
* PLICBS_r0024 (90643662): 5.8S ribosomal RNA [K01986]
* PLICBS_008602 (28888910): 40S ribosomal protein uS2 [K02998]
* PLICBS_004570 (28891118): 40S ribosomal protein uS5 [K02981]
* PLICBS_000722 (28883296): 40S ribosomal protein uS3 [K02985]
* PLICBS_001252 (28882743): 40S ribosomal protein eS1 [K02984]
* PLICBS_001474 (28882502): 40S ribosomal protein eS4 [K02987]
* PLICBS_008554 (28888964): 40S ribosomal protein uS7 [K02989]
* PLICBS_008308 (28889232): 40S ribosomal protein eS6 [K02991]
* PLICBS_003260 (28888049): 40S ribosomal protein eS7 [K02993]
* PLICBS_008305 (28889235): 40S ribosomal protein eS8 [K02995]
* PLICBS_001319 (28882669): 40S ribosomal protein uS4 [K02997]
* PLICBS_008436 (28889092): 40S ribosomal protein eS10 [K02947]
* PLICBS_004419 (28891288): 40S ribosomal protein uS17 [K02949]
* PLICBS_002950 (28887717): 40S ribosomal protein eS12 [K02951]
* PLICBS_002622 (28887364): 40S ribosomal protein uS15 [K02953]
* PLICBS_007849 (28886370): 40S ribosomal protein uS11 [K02955]
* PLICBS_002573 (28887312): 40S ribosomal protein uS19 [K02958]
* PLICBS_002949 (28887716): 40S ribosomal protein uS8 [K02957]
* PLICBS_005758 (28884508): 40S ribosomal protein uS9 [K02960]
* PLICBS_000478 (28883567): 40S ribosomal protein eS17 [K02962]
* PLICBS_002785 (28887542): 40S ribosomal protein uS13 [K02964]
* PLICBS_002081 (28886760): 40S ribosomal protein eS19 [K02966]
* PLICBS_005540 (28884273): 40S ribosomal protein uS10 [K02969]
* PLICBS_004289 (28892036): 40S ribosomal protein eS21 [K02971]
* PLICBS_005408 (28884137): 40S ribosomal protein uS12 [K02973]
* PLICBS_009213 (28888781): 40S ribosomal protein uS12 [K02973]
* PLICBS_001872 (28886525): 40S ribosomal protein eS24 [K02974]
* PLICBS_008555 (28888963): 40S ribosomal protein S25 [K02975]
* PLICBS_005473 (28884201): 40S ribosomal protein eS26 [K02976]
* PLICBS_003460 (28888259): 40S ribosomal protein S27 [K02978]
* PLICBS_001377 (28882609): 40S ribosomal protein eS28 [K02979]
* PLICBS_010023 (90643503): uncharacterized protein [K02983]
* PLICBS_010257 (28891700): 40S ribosomal protein RACK1 [K14753]
* PLICBS_005590 (28884324): 37S ribosomal protein, mitochondrial [K02967]
* PLICBS_001143 (28882830): mitochondrial 37S ribosomal protein uS4m [K02986]
* PLICBS_008325 (28889214): mitochondrial 37S ribosomal protein uS5m [K02988]
* PLICBS_005808 (28884574): mitochondrial 37S ribosomal protein bS6m [K02990]
* PLICBS_006075 (28884872): mitochondrial 37S ribosomal protein uS7m [K02992]
* PLICBS_004634 (28891051): mitochondrial 37S ribosomal protein uS8m [K02994]
* PLICBS_008679 (28889909): 37S ribosomal protein S9, mitochondrial [K02996]
* PLICBS_006862 (28885290): mitochondrial 37S ribosomal protein uS11m [K02948]
* PLICBS_003833 (28888664): mitochondrial 37S ribosomal protein uS12m [K02950]
* PLICBS_008723 (28889864): mitochondrial 37S ribosomal protein uS13m [K02952]
* PLICBS_009854 (28893648): mitochondrial 37S ribosomal protein uS14m [K02954]
* PLICBS_003408 (28888201): mitochondrial 37S ribosomal protein bS16m [K02959]
* PLICBS_002040 (28886711): uncharacterized protein [K02963]
* PLICBS_008080 (28889485): mitochondrial 37S ribosomal protein mS23 [K17402]
* PLICBS_002678 (28887430): mitochondrial 37S ribosomal protein mS29 [K17408]
* PLICBS_008474 (28889052): mitochondral 37S ribosomal protein S27 [K17411]
* PLICBS_004928 (28890736): mitochondrial 37S ribosomal protein mS35 [K17413]
* PLICBS_007580 (90643245): uncharacterized protein [K27290]
* PLICBS_000347 (28883715): mitochondrial 37S ribosomal protein bS21m [K17415]
* PLICBS_009231 (28888804): uncharacterized protein [K17417]
* PLICBS_008414 (28889116): 60S ribosomal protein uL3 [K02925]
* PLICBS_009352 (28890014): 60S ribosomal protein uL4 [K02930]
* PLICBS_010316 (28891632): 60S ribosomal protein uL18 [K02932]
* PLICBS_007300 (28885783): 60S ribosomal protein eL6 [K02934]
* PLICBS_007848 (28886369): 60S ribosomal protein uL30 [K02937]
* PLICBS_006008 (28884796): 60S ribosomal protein L8B [K02936]
* PLICBS_002823 (28887581): 60S ribosomal protein uL2 [K02938]
* PLICBS_007153 (28885615): uncharacterized protein [K02940]
* PLICBS_002815 (28887574): 60S ribosomal protein uL1 [K02865]
* PLICBS_007227 (28885694): 60S ribosomal protein uL5 [K02868]
* PLICBS_001255 (90642617): 60S ribosomal protein L12 [K02870]
* PLICBS_005933 (28884718): 60S ribosomal protein eL13 [K02873]
* PLICBS_005205 (28883907): 60S ribosomal protein uL13 [K02872]
* PLICBS_001635 (28882327): 60S ribosomal protein eL14 [K02875]
* PLICBS_008333 (28889202): 60S ribosomal protein eL15 [K02877]
* PLICBS_001293 (28882702): 60S ribosomal protein uL22 [K02880]
* PLICBS_010251 (28891704): 60S ribosomal protein eL18 [K02883]
* PLICBS_004603 (28891082): 60S ribosomal protein L20 [K02882]
* PLICBS_001320 (28882668): 60S ribosomal protein eL21 [K02889]
* PLICBS_005009 (28890632): 60S ribosomal protein eL22 [K02891]
* PLICBS_004280 (28892045): 60S ribosomal protein L23A [K02894]
* PLICBS_002294 (28886985): 60S ribosomal protein uL23 [K02893]
* PLICBS_001477 (28882499): 60S ribosomal protein eL24 [K02896]
* PLICBS_010065 (28892182): ATPase-activating ribosome biosynthesis protein [K02896]
* PLICBS_009292 (28888870): 60S ribosomal protein uL24 [K02898]
* PLICBS_008536 (28888979): 60S ribosomal protein eL27 [K02901]
* PLICBS_003925 (28893016): 60S ribosomal protein uL15 [K02900]
* PLICBS_002285 (28886974): uncharacterized protein [K02903]
* PLICBS_009181 (28888749): 60S ribosomal protein L29 [K02905]
* PLICBS_005025 (28890617): 60S ribosomal protein L30 [K02908]
* PLICBS_004575 (28891114): 60S ribosomal protein eL31 [K02910]
* PLICBS_005759 (28884509): 60S ribosomal protein eL32 [K02912]
* PLICBS_005734 (28884477): 60S ribosomal protein eL34 [K02915]
* PLICBS_007291 (28885771): 60S ribosomal protein uL29 [K02918]
* PLICBS_007021 (28885464): 60S ribosomal protein eL36 [K02920]
* PLICBS_001341 (28882646): 60S ribosomal protein eL37 [K02922]
* PLICBS_002909 (28887672): 60S ribosomal protein eL43 [K02921]
* PLICBS_009787 (28890458): 60S ribosomal protein eL38 [K02923]
* PLICBS_004832 (28890836): 60S ribosomal protein eL42 [K02929]
* PLICBS_002714 (28887466): 60S ribosomal protein uL10 [K02941]
* PLICBS_001933 (28886590): ribosomal protein P1 [K02942]
* PLICBS_000528 (28883509): ribosomal protein P2 [K02943]
* PLICBS_009768 (28890438): mitochondrial 54S ribosomal protein uL1m [K02863]
* PLICBS_006994 (28885434): mitochondrial 54S ribosomal protein uL2m [K02886]
* PLICBS_008201 (28889353): mitochondrial 54S ribosomal protein uL3m [K02906]
* PLICBS_008955 (28892790): mitochondrial 54S ribosomal protein uL4m [K02926]
* PLICBS_009395 (28890059): mitochondrial 54S ribosomal protein uL5m [K02931]
* PLICBS_007642 (90643252): uncharacterized protein [K02933]
* PLICBS_006890 (28885320): mitochondrial 54S ribosomal protein uL10m [K02864]
* PLICBS_003657 (28888470): mitochondrial 54S ribosomal protein uL11m [K02867]
* PLICBS_003021 (28887791): mitochondrial 54S ribosomal protein bL12m [K02935]
* PLICBS_005749 (28884495): mitochondrial 54S ribosomal protein uL13m [K02871]
* PLICBS_005822 (90643055): sorting nexin mvp1 [K02876]
* PLICBS_004902 (28890765): mitochondrial 54S ribosomal protein bL17m [K02879]
* PLICBS_002970 (28887736): mitochondrial 54S ribosomal protein bL19m [K02884]
* PLICBS_007168 (28885630): mitochondrial 54S ribosomal protein bL21m [K02888]
* PLICBS_003628 (28888437): mitochondrial 54S ribosomal protein uL23m [K02892]
* PLICBS_007444 (28885930): uncharacterized protein [K02895]
* PLICBS_009223 (28888794): mitochondrial 54S ribosomal protein bL28m [K02902]
* PLICBS_008578 (90643345): uncharacterized protein [K02907]
* PLICBS_008572 (28888946): uncharacterized protein [K02911]
* PLICBS_006054 (90643075): uncharacterized protein [K02913]
* PLICBS_009108 (28892942): mitochondrial 54S ribosomal protein bL34m [K02914]
* PLICBS_006822 (28885252): mitochondrial 54S ribosomal protein mL40 [K17421]
* PLICBS_006120 (28884924): mitochondrial 54S ribosomal protein mL41 [K17422]
* PLICBS_003100 (28887882): mitochondrial 54S ribosomal protein mL43 [K17424]
* PLICBS_002911 (28887675): mitochondrial 54S ribosomal protein mL46 [K17427]
* PLICBS_000919 (28883075): mitochondrial 54S ribosomal protein uL29m [K17428]
* PLICBS_002462 (28887189): mitochondrial 54S ribosomal protein mL53 [K17434]
* PLICBS_007325 (28885805): mitochondrial 54S ribosomal protein mL54 [K17435]
* PLICBS_009050 (90643398): uncharacterized protein [K17437]
* PLICBS_002733 (90642714): uncharacterized protein [K17438]
* PLICBS_008956 (28892789): mitochondrial 54S ribosomal protein mL38 [K17439]
* PLICBS_008433 (28889096): mitochondrial 54S ribosomal protein mL61 [K17440]

Name of this pathway: Ribosome - Purpureocillium lilacinum
KEGG pathway plj03010
Class: Genetic Information Processing > Translation
